# Sulfur metabolism - Francisella tularensis subsp. novicida U112
KEGG pathway ftx00920
Organism: Francisella tularensis subsp. novicida U112 (Prokaryotes > Bacteria > other Gammaproteobacteria > Francisella)
The steps and any description are KEGG's general ones. This genome's genes are matched to them by orthology.
Class: Metabolism > Energy metabolism

Sulfur is an essential element for life and the metabolism of organic sulfur compounds plays an important role in the global sulfur cycle. Sulfur occurs in various oxidation states ranging from +6 in sulfate to -2 in sulfide (H2S). Sulfate reduction can occur in both an energy consuming assimilatory pathway and an energy producing dissimilatory pathway. The assimilatory pathway, which is found in a wide range of organisms, produces reduced sulfur compounds for the biosynthesis of S-containing amino acids and does not lead to direct excretion of sulfide. In the dissimilatory pathway, which is restricted to obligatory anaerobic bacterial and archaeal lineages, sulfate (or sulfur) is the terminal electron acceptor of the respiratory chain producing large quantities of inorganic sulfide. Both pathways start from the activation of sulfate by reaction with ATP to form adenylyl sulfate (APS). In the assimilatory pathway APS is converted to 3'-phosphoadenylyl sulfate (PAPS) and then reduced to sulfite, and sulfite is further reduced to sulfide by the assimilatory sulfite reductase. In the dissimilatory pathway APS is directly reduced to sulfite, and sulfite is further reduced to sulfide by the dissimilatory sulfite reductase. The capacity for oxidation of sulfur is quite widespread among bacteria and archaea, comprising phototrophs and chemolithoautotrophs. The SOX (sulfur-oxidation) system is a well-known sulfur oxidation pathway and is found in both photosynthetic and non-photosynthetic sulfur-oxidizing bacteria. Green sulfur bacteria and purple sulfur bacteria carry out anoxygenic photosynthesis with reduced sulfur compounds such as sulfide and elemental sulfur, as well as thiosulfate (in some species with the SOX system), as the electron donor for photoautotrophic growth. In some chemolithoautotrophic sulfur oxidizers (such as Thiobacillus denitrificans), it has been suggested that dissimilatory sulfur reduction enzymes operate in the reverse direction, forming a sulfur oxidation pathway from sulfite to APS and then to sulfate.

## Reactions
Sulfate <=> Adenylyl sulfate. ATP + Sulfate <=> Diphosphate + Adenylyl sulfate (R00529, EC 2.7.7.4). Catalysed by sulfate adenylyltransferase subunit 1: cysN (AW25_1090); sulfate adenylyltransferase subunit 2: cysD (AW25_1084).
Adenylyl sulfate => 3'-Phosphoadenylyl sulfate. ATP + Adenylyl sulfate <=> ADP + 3'-Phosphoadenylyl sulfate (R00509, EC 2.7.1.25). Catalysed by adenylylsulfate kinase: cysC (AW25_1091).
